Cell cycle organisation > mitosis and meiosis > chromatin condensation > condensin II complex
Dioscorea dumetorum, MapMan bin assignment (PLAZA 5.0)

Identifier: 13.3.1.3
Parent bin: Cell cycle organisation > mitosis and meiosis > chromatin condensation
Child terms with annotated genes: Cell cycle organisation > mitosis and meiosis > chromatin condensation > condensin II complex > component CAP-D2B (3); Cell cycle organisation > mitosis and meiosis > chromatin condensation > condensin II complex > component CAP-G2 (2); Cell cycle organisation > mitosis and meiosis > chromatin condensation > condensin II complex > component CAP-H2 (1)

Cell cycle organisation > mitosis and meiosis > chromatin condensation > condensin II complex > component CAP-D2B (3):
DDU239G0011, DDU272G0590, DDU240G0009

Cell cycle organisation > mitosis and meiosis > chromatin condensation > condensin II complex > component CAP-G2 (2):
- DDU565G0069
- DDU766G0001

Cell cycle organisation > mitosis and meiosis > chromatin condensation > condensin II complex > component CAP-H2 (1):
- DDU689G0080
